# Protein biosynthesis > organelle machinery > mitochondrial ribosome > small ribosomal subunit proteome > component mtRPS4

Organism: Zea mays
Source: MapMan bin assignment (PLAZA 5.0)

Genes assigned to this bin (5):
Zm00001eb436030, Zm00001eb438980, Zm00001eb384400, Zm00001eb438100, Zm00001eb439060

Identifier: 17.7.1.2.3
Parent bin: Protein biosynthesis > organelle machinery > mitochondrial ribosome > small ribosomal subunit proteome
